EMBL GEMs Chryseobacterium zeae DSM 27623: Valine, leucine, and isoleucine metabolism
Organism: Chryseobacterium zeae DSM 27623
18 reactions and 13 genes.
The model file names no subsystems; reactions are grouped by the subsystem or pathway that their identifiers have in BiGG, VMH, KEGG or MetaCyc, so a group may be only a fragment of its pathway.

1. 3-hydroxyisobutyryl-CoA hydrolase, EC 3.1.2.4
   H2O + (S)-3-Hydroxyisobutyryl-CoA → CoA + H+ + 3-Hydroxy-2-methylpropanoate  (cytosol)

2. Acetolactate synthase, EC 2.2.1.6
   H+ + 2 Pyruvate → (S)-2-Acetolactate + CO2  (cytosol)
   Genes: WP_074233324.1 and WP_074233325.1

3. Ketol-acid reductoisomerase (2,3-dihydroxy-3-methylbutanoate), EC 1.1.1.86
   (R)-2,3-Dihydroxy-3-methylbutanoate + NADP+ ⇌ (S)-2-Acetolactate + H+ + NADPH  (cytosol)
   Genes: WP_074233326.1

4. Acyl CoA dehydrogenase  isobutyryl CoA, EC 1.3.99.2
   O2 + 2 Isobutyryl-CoA → 2 H2O + 2 2-Methylprop-2-enoyl-CoA  (cytosol)
   Genes: WP_074234770.1 or WP_074235497.1

5. Dihydroxy-acid dehydratase (2,3-dihydroxy-3-methylbutanoate), EC 4.2.1.9
   (R)-2,3-Dihydroxy-3-methylbutanoate → 3-Methyl-2-oxobutanoate + H2O  (cytosol)
   Genes: WP_074233323.1

6. 2-isopropylmalate synthase, EC 2.3.3.13
   3-Methyl-2-oxobutanoate + Acetyl-CoA + H2O → 3-Carboxy-3-hydroxy-4-methylpentanoate + CoA + H+  (cytosol)
   Genes: WP_074233039.1

7. 2-isopropylmalate hydratase, EC 4.2.1.33
   2-Isopropylmaleate + H2O ⇌ 3-Carboxy-3-hydroxy-4-methylpentanoate  (cytosol)
   Genes: WP_074233040.1 or (WP_074233040.1 and WP_074233041.1)

8. Valine transaminase, EC 2.6.1.6
   2-Oxoglutarate + L-Valine ⇌ 3-Methyl-2-oxobutanoate + L-Glutamate  (cytosol)
   Genes: WP_074233322.1 or WP_074234689.1

9. Isoleucine transaminase, EC 2.6.1.42
   2-Oxoglutarate + L-Isoleucine ⇌ (S)-3-Methyl-2-oxopentanoate + L-Glutamate  (cytosol)
   Genes: WP_074233322.1 or WP_074234689.1

10. Leucine transaminase, EC 2.6.1.67
   2-Oxoglutarate + L-Leucine ⇌ 4-Methyl-2-oxopentanoate + L-Glutamate  (cytosol)
   Genes: WP_074234689.1

11. Leucine transaminase (irreversible), EC 2.6.1.67
   4-Methyl-2-oxopentanoate + L-Glutamate → 2-Oxoglutarate + L-Leucine  (cytosol)
   Genes: WP_074233322.1

12. 3-isopropylmalate dehydrogenase, EC 1.1.1.85
   3-Carboxy-2-hydroxy-4-methylpentanoate + NAD+ → 3-Carboxy-4-methyl-2-oxopentanoate + H+ + NADH  (cytosol)
   Genes: WP_074233042.1

13. 2-Oxo-4-methyl-3-carboxypentanoate decarboxylation, EC 1.1.1.85
   3-Carboxy-4-methyl-2-oxopentanoate + H+ → 4-Methyl-2-oxopentanoate + CO2  (cytosol)
   Genes: WP_074233042.1 (can also be spontaneous)

14. 3-isopropylmalate dehydratase, EC 4.2.1.33
   3-Carboxy-2-hydroxy-4-methylpentanoate ⇌ 2-Isopropylmaleate + H2O  (cytosol)
   Genes: WP_074233040.1 or (WP_074233040.1 and WP_074233041.1)

15. L-threonine deaminase, EC 4.3.1.19
   L-Threonine → 2-Oxobutanoate + Ammonium  (cytosol)
   Genes: WP_074233327.1

16. 2-aceto-2-hydroxybutanoate synthase, EC 2.2.1.6
   2-Oxobutanoate + H+ + Pyruvate → (S)-2-Aceto-2-hydroxybutanoate + CO2  (cytosol)
   Genes: WP_074233324.1 and WP_074233325.1

17. Ketol-acid reductoisomerase (2-Acetolactate), EC 1.1.1.86
   (S)-2-Aceto-2-hydroxybutanoate + H+ + NADPH ⇌ (R)-2,3-Dihydroxy-3-methylpentanoate + NADP+  (cytosol)
   Genes: WP_074233326.1

18. Dihydroxy-acid dehydratase (2,3-dihydroxy-3-methylpentanoate), EC 4.2.1.9
   (R)-2,3-Dihydroxy-3-methylpentanoate → (S)-3-Methyl-2-oxopentanoate + H2O  (cytosol)
   Genes: WP_074233323.1

Genes: WP_074233324.1, WP_074233325.1, WP_074234770.1, WP_074235497.1, WP_074233323.1, WP_074233322.1, WP_074234689.1, WP_074233042.1, WP_074233040.1, WP_074233041.1, WP_074233039.1, WP_074233326.1, WP_074233327.1